A KEGG organism pathway
Organism: Leptotrichia alba (Prokaryotes > Bacteria > Fusobacteriota > Leptotrichia)
Derived from the reference map by orthology, which does not show that the pathway is active here.
Only part of this genome's gene assignments is listed here.

## Reaction sequence 1 (genes listed for only part of it)
1. D-Glucose 1-phosphate => dTDP-glucose. dTTP + D-Glucose 1-phosphate <=> Diphosphate + dTDP-glucose (R02328, EC 2.7.7.24). Catalysed by glucose-1-phosphate thymidylyltransferase: rfbA (AB8B28_11150).
2. dTDP-glucose => dTDP-4-oxo-6-deoxy-D-glucose. Reaction R06513.
3. dTDP-4-oxo-6-deoxy-D-glucose <=> dTDP-4-dehydro-beta-L-rhamnose (R06514, EC 5.1.3.13). Catalysed by dTDP-4-dehydrorhamnose 3,5-epimerase: rfbC (AB8B28_00655).
4. dTDP-4-dehydro-beta-L-rhamnose => dTDP-6-deoxy-beta-L-talose. Reaction R10190 or R02776.

Name of this pathway: Polyketide sugar unit biosynthesis - Leptotrichia alba
KEGG pathway lala00523
Class: Metabolism > Metabolism of terpenoids and polyketides
